EMBL GEMs Aquisalimonas asiatica CGMCC 1 6291: Fatty Acid Degradation
Organism: Aquisalimonas asiatica CGMCC 1 6291
3 reactions and 6 genes.
The model file names no subsystems; reactions are grouped by the subsystem or pathway that their identifiers have in BiGG, VMH, KEGG or MetaCyc, so a group may be only a fragment of its pathway.

1. Acyl-CoA dehydrogenase (butanoyl-CoA), EC 1.3.99.2
   Crotonoyl-CoA + H+ + NADH → Butanoyl-CoA + NAD+  (cytosol)
   Genes: WP_091642334.1 or WP_091645291.1

2. Acyl-CoA dehydrogenase (hexanoyl-CoA), EC 1.3.1.44
   H+ + Trans-Hex-2-enoyl-CoA + NADH → Hexanoyl-CoA (n-C6:0CoA) + NAD+  (cytosol)
   Genes: WP_091642334.1 or WP_091644269.1 or WP_091645291.1

3. Fatty acid  CoA ligase  tetradecanoate
   ATP + CoA + Tetradecanoate (n-C14:0) → AMP + Diphosphate + Tetradecanoyl-CoA (n-C14:0CoA)  (cytosol)
   Genes: WP_091640955.1 or WP_091644374.1 or WP_091645489.1

Genes: WP_091642334.1, WP_091645291.1, WP_091644269.1, WP_091640955.1, WP_091644374.1, WP_091645489.1